# Oxidative phosphorylation - Nibribacter ruber
KEGG pathway nib00190
Organism: Nibribacter ruber (Prokaryotes > Bacteria > Bacteroidota > Nibribacter)
Derived from the reference map by orthology, which does not show that the pathway is active here.
Class: Metabolism > Energy metabolism

Reactions
  Succinate + Quinone => Fumarate + Hydroquinone. Quinone + Succinate <=> Hydroquinone + Fumarate (R02164, EC 1.3.5.1). Catalysed by succinate dehydrogenase flavoprotein subunit: sdhA (GU926_05325); succinate dehydrogenase iron-sulfur subunit: GU926_05330; succinate dehydrogenase cytochrome b subunit: GU926_05320.
  Ubiquinone + NADH + H+ => Ubiquinol + NAD+. Ubiquinone + NADH + H+ + 4 H+ <=> Ubiquinol + NAD+ + 4 H+ (R11945, EC 7.1.1.2). Catalysed by NADH-quinone oxidoreductase subunit A: ndhC (GU926_09590), ndhC (GU926_10605); NADH-quinone oxidoreductase subunit B: GU926_09585; NADH-quinone oxidoreductase subunit C: GU926_09580, GU926_10615; NADH-quinone oxidoreductase subunit D: GU926_09575, GU926_10625; NADH-quinone oxidoreductase subunit E: nuoE (GU926_09570); NADH-quinone oxidoreductase subunit F: nuoF (GU926_09565); NADH-quinone oxidoreductase subunit G: GU926_09560; NADH-quinone oxidoreductase subunit H: GU926_06200, nuoH (GU926_09555); NADH-quinone oxidoreductase subunit I: GU926_09550; NADH-quinone oxidoreductase subunit J: GU926_09545, GU926_17755; NADH-quinone oxidoreductase subunit K: nuoK (GU926_09540), nuoK (GU926_17750); NADH-quinone oxidoreductase subunit L: nuoL (GU926_09535), GU926_17745; NADH-quinone oxidoreductase subunit M: GU926_09530, GU926_17740; NADH-quinone oxidoreductase subunit N: nuoN (GU926_09525), GU926_17735; NADH dehydrogenase (ubiquinone) Fe-S protein 7: GU926_10610.

Other genes on the map
  GU926_15650: FAD-dependent oxidoreductase [K03885; EC 1.6.5.9]
  cyoE (GU926_06495): protoheme IX farnesyltransferase [K02257; EC 2.5.1.141]
  GU926_06480: hypothetical protein [K02277; EC 7.1.1.9]
  GU926_06485: cytochrome oxidase subunit III [K02276; EC 7.1.1.9]
  GU926_06490: cytochrome oxidase subunit III [K02276; EC 7.1.1.9]
  GU926_03365: cytochrome c oxidase subunit III [K02276; EC 7.1.1.9]
  GU926_06505: cytochrome c oxidase subunit I [K02274; EC 7.1.1.9]
  GU926_06510: cytochrome c oxidase subunit II [K02275; EC 7.1.1.9]
  GU926_06500: heme A synthase [K02259; EC 1.17.99.9]
  ccoN (GU926_17805): cytochrome-c oxidase, cbb3-type subunit I [K15862; EC 7.1.1.9]
  GU926_17815: c-type cytochrome [K00406]
  GU926_10670: F0F1 ATP synthase subunit alpha [K02111; EC 7.1.2.2, 7.2.2.1]
  atpD (GU926_08565): F0F1 ATP synthase subunit beta [K02112; EC 7.1.2.2, 7.2.2.1]
  atpG (GU926_10665): ATP synthase F1 subunit gamma [K02115]
  atpH (GU926_10675): ATP synthase F1 subunit delta [K02113]
  atpC (GU926_08560): ATP synthase F1 subunit epsilon [K02114]
  atpB (GU926_10690): F0F1 ATP synthase subunit A [K02108]
  GU926_10680: F0F1 ATP synthase subunit B [K02109]
  atpE (GU926_10685): ATP synthase F0 subunit C [K02110]
  GU926_10655: inorganic diphosphatase [K01507; EC 3.6.1.1]
  GU926_15965: inorganic diphosphatase [K01507; EC 3.6.1.1]
  ppk1 (GU926_04045): polyphosphate kinase 1 [K00937; EC 2.7.4.1]
  ppk1 (GU926_14485): polyphosphate kinase 1 [K00937; EC 2.7.4.1]

Modules complete in this genome
  NADH:quinone oxidoreductase, prokaryotes (M00144)
  Cytochrome c oxidase, prokaryotes (M00155)
  F-type ATPase, prokaryotes and chloroplasts (M00157)
